Pathway: Nitrogen metabolism - Shewanella rhizosphaerae
KEGG pathway srhs00910
Organism: Shewanella rhizosphaerae (Prokaryotes > Bacteria > other Gammaproteobacteria > Shewanella)
Projected from a reference pathway through KEGG orthologs, so not all of it need apply to this organism.
Class: Metabolism > Energy metabolism

The biological process of the nitrogen cycle is a complex interplay among different microorganisms catalyzing different reactions, where nitrogen is found in various oxidation states ranging from +5 in nitrate to -3 in ammonia. The core nitrogen cycle involves four reduction pathways and two oxidation pathways. Nitrogen fixation is the process of reducing atmospheric molecular nitrogen to ammonia, a biologically useful reduced form incorporated into amino acids and other vital compounds. The ability of fixing atmospheric nitrogen by the nitrogenase enzyme complex is present in restricted prokaryotes (diazotrophs). The other reduction pathways are assimilatory nitrate reduction and dissimilatory nitrate reduction both for conversion to ammonia, and denitrification. Denitrification is a respiration in which nitrate or nitrite is reduced as a terminal electron acceptor under low oxygen or anoxic conditions, producing gaseous nitrogen compounds (N2, NO and N2O) to the atmosphere. The two oxidation pathways are nitrification and anaerobic ammonium oxidation (anammox). Nitrification is the oxidation of ammonia (NH3) with oxygen into nitrite followed by the oxidation of nitrite into nitrate. The first step is performed by ammonia-oxidizing microorganisms (e.g., Nitrosomonas and Nitrosococcus) and the second step by nitrite-oxidizing microorganisms (e.g., Nitrobacter). Anammox is a biochemical process of oxidizing ammonium (NH4+) into dinitrogen gas (N2) using nitrite as an electron acceptor. It occurs in the anammoxosome, a membrane bound compartment inside the cytoplasm, of anammox bacteria (e.g., Planctomycetes).

Denitrification, nitrate => nitrogen (module M00529, partly present)
1) Nitrate <=> Nitrite. Nitrite + Acceptor + H2O <=> Nitrate + Reduced acceptor (R00798, EC 1.7.99.-). Catalysed by nitrate reductase (cytochrome): napA (K0I63_09065), napA (K0I63_16565); nitrate reductase (cytochrome), electron transfer subunit: K0I63_09070, K0I63_16580.
- Alternative to step 1: Nitrate => Nitrite. 2 Ferrocytochrome + Nitrate <=> 2 Ferricytochrome + Nitrite + H2O (R03071, EC 1.9.6.1). Catalysed by nitrate reductase (cytochrome): napA.
2) Nitrite => Nitric oxide. Nitric oxide + H2O + Ferricytochrome c <=> Nitrite + Ferrocytochrome c + H+ (R00783, EC 1.7.2.1). Catalysed by nitrite reductase (NO-forming): nirK (K0I63_17220). Alternatively: Nitric oxide + H2O + Oxidized azurin <=> Nitrite + Reduced azurin + H+ (R00785, EC 1.7.2.1). Catalysed by nitrite reductase (NO-forming): nirK.
3) Nitric oxide => Nitrous oxide. 2 Nitric oxide + 2 Ferrocytochrome c + 2 H+ <=> Nitrous oxide + 2 Ferricytochrome c + H2O (R00294, EC 1.7.2.5). Catalysed by nitric oxide reductase subunit B: K0I63_03390.
4) Nitrous oxide => Nitrogen. Nitrogen + 2 Ferricytochrome c + H2O <=> Nitrous oxide + 2 Ferrocytochrome c + 2 H+ (R02804, EC 1.7.2.4). Catalysed by nitrous-oxide reductase: K0I63_17560.

Further reactions
- Nitrite => Ammonia. Ammonia + 2 H2O + 6 Ferricytochrome c <=> Nitrite + 6 Ferrocytochrome c + 6 H+ (R05712, EC 1.7.2.2). Catalysed by nitrite reductase (cytochrome c-552): K0I63_02555, nrfA (K0I63_04365).
- Ammonia => L-Glutamine. ATP + L-Glutamate + Ammonia <=> ADP + Orthophosphate + L-Glutamine (R00253, EC 6.3.1.2). Catalysed by glutamine synthetase: K0I63_05000, glnA (K0I63_18375).
- L-Glutamate <=> Ammonia. L-Glutamate + NAD+ + H2O <=> 2-Oxoglutarate + Ammonia + NADH + H+ (R00243, EC 1.4.1.2). Catalysed by glutamate dehydrogenase: K0I63_09260.
- L-Glutamate <=> Ammonia. L-Glutamate + NADP+ + H2O <=> 2-Oxoglutarate + Ammonia + NADPH + H+ (R00248, EC 1.4.1.13). Catalysed by glutamate synthase (NADPH) large chain: gltB (K0I63_05225); glutamate synthase (NADPH) small chain: K0I63_05220.
- L-Glutamine => L-Glutamate. 2 L-Glutamate + NADP+ <=> L-Glutamine + 2-Oxoglutarate + NADPH + H+ (R00114, EC 1.4.1.13). Catalysed by glutamate synthase (NADPH) large chain: gltB; glutamate synthase (NADPH) small chain: K0I63_05220.
- CO2 => HCO3-. HCO3- + H+ <=> CO2 + H2O (R10092, EC 4.2.1.1). Catalysed by carbonic anhydrase: can (K0I63_09610).
- Hydroxylamine => Ammonia. Ammonia + NAD+ + H2O <=> Hydroxylamine + NADH + H+ (R00143, EC 1.7.99.1). Catalysed by hydroxylamine reductase: hcp (K0I63_05410).
- 2-Nitropropane => Nitrite. Ethylnitronate + Oxygen + Reduced FMN <=> Acetaldehyde + Nitrite + FMN + H2O (R00025, EC 1.13.12.16). Catalysed by nitronate monooxygenase: K0I63_09705.
